A KEGG organism pathway
Organism: Shewanella psychrophila (Prokaryotes > Bacteria > other Gammaproteobacteria > Shewanella)
The steps and any description are KEGG's general ones. This genome's genes are matched to them by orthology.

Reactions:
* 3-[(3aS,4S,5R,7aS)-5-Hydroxy-7a-methyl-1-oxooctahydro-1H-inden-4-yl]-3-oxopropanoyl-CoA => Acetyl-CoA + (3aS,4S,5R,7aS)-5-Hydroxy-7a-methyl-1-oxooctahydro-1H-indene-4-carboxyl-CoA. 3-[(3aS,4S,5R,7aS)-5-Hydroxy-7a-methyl-1-oxooctahydro-1H-inden-4-yl]-3-oxopropanoyl-CoA + CoA <=> (3aS,4S,5R,7aS)-5-Hydroxy-7a-methyl-1-oxooctahydro-1H-indene-4-carboxyl-CoA + Acetyl-CoA (R13479, EC 2.3.1.16). Catalysed by acetyl-CoA acyltransferase: Sps_00055, Sps_01793.
* 9-Carboxy-6-methyl-3,7-dioxononanoyl-CoA => Acetyl-CoA + 7-Carboxy-4-methyl-5-oxoheptanoyl-CoA. 9-Carboxy-6-methyl-3,7-dioxononanoyl-CoA + CoA <=> 7-Carboxy-4-methyl-5-oxoheptanoyl-CoA + Acetyl-CoA (R13483, EC 2.3.1.16). Catalysed by acetyl-CoA acyltransferase: Sps_00055, Sps_01793.
* 3,24-Dioxocholest-4-en-26-oyl-CoA => Propanoyl-CoA + 3-Oxochol-4-en-24-oyl-CoA. 3,24-Dioxocholest-4-en-26-oyl-CoA + CoA <=> 3-Oxochol-4-en-24-oyl-CoA + Propanoyl-CoA (R13467, EC 2.3.1.16). Catalysed by acetyl-CoA acyltransferase: Sps_00055, Sps_01793.
* 3,22-Dioxochol-4-en-24-oyl-CoA => Acetyl-CoA + 3-Oxopregnene-20-carboxyl-CoA. 3,22-Dioxochol-4-en-24-oyl-CoA + CoA <=> 3-Oxopregnene-20-carboxyl-CoA + Acetyl-CoA (R13471, EC 2.3.1.16). Catalysed by acetyl-CoA acyltransferase: Sps_00055, Sps_01793.

The pathway described above: Steroid degradation - Shewanella psychrophila
KEGG pathway spsw00984
Class: Metabolism > Xenobiotics biodegradation and metabolism
